Pathway: IgSF CAM signaling - Heterobasidion irregulare
KEGG pathway hir04517
Organism: Heterobasidion irregulare (Eukaryotes > Fungi > Basidiomycetes > Agaricomycetes)
Derived from the reference map by orthology, which does not show that the pathway is active here.
Only part of this genome's gene assignments is listed here.

Interactions and regulation (reference wiring, genes placed by orthology):
Key: -> activation, -| inhibition, => induced expression, =| repressed expression, --- binding, -+- dissociation, ..> indirect effect, -/- lost interaction, ... state change.
HETIRDRAFT_444815 [PRKCA] -> HETIRDRAFT_153508 [P38]; HETIRDRAFT_148775 [ERK]/HETIRDRAFT_59364 [ERK]/HETIRDRAFT_67530 [ERK] (indirect effect)

Genes:
HETIRDRAFT_444815: hypothetical protein [K02677; EC 2.7.11.13]
HETIRDRAFT_414549: hypothetical protein [K03083; EC 2.7.11.26]
HETIRDRAFT_148775: mitogen-activated protein kinase-like protein [K04371; EC 2.7.11.24]
HETIRDRAFT_59364: mitogen-activated protein kinase-like protein [K04371; EC 2.7.11.24]
HETIRDRAFT_67530: mitogen-activated protein kinase-like protein [K04371; EC 2.7.11.24]
HETIRDRAFT_154562: GTPase-like protein [K04393]
HETIRDRAFT_153508: mitogen-activated protein kinase-like protein [K04441; EC 2.7.11.24]
HETIRDRAFT_157027: GTPase-like protein [K04513]
HETIRDRAFT_477333: hypothetical protein [K05754]
HETIRDRAFT_319474: hypothetical protein [K06276; EC 2.7.11.1]
HETIRDRAFT_124459: hypothetical protein [K06619; EC 2.7.10.2]
aTub3 (HETIRDRAFT_146577): alpha 3 tubulin [K07374]
atub2 (HETIRDRAFT_146580): alpha tubulin 2 [K07374]
aTub1 (HETIRDRAFT_62388): alpha tubulin 1 [K07374]
HETIRDRAFT_411958: hypothetical protein [K07375]
HETIRDRAFT_439483: hypothetical protein [K07375]
HETIRDRAFT_476051: hypothetical protein [K07941]
HETIRDRAFT_423094: hypothetical protein [K10352]
HETIRDRAFT_306565: hypothetical protein [K12757]
HETIRDRAFT_324145: hypothetical protein [K17260]
arp3 (HETIRDRAFT_66889): actin-related protein 3 [K18584]
